A KEGG organism pathway
Organism: Cercospora beticola (Eukaryotes > Fungi > Ascomycetes > Dothideomycetes)
Genes are placed on KEGG's reference pathway by orthology. The organism may not use every step.

## Interactions and regulation (reference wiring, genes placed by orthology)
- CB0940_05346 [KRAS]/CB0940_06794 [KRAS]/CB0940_10388 [KRAS] activates CB0940_08502 [PKA]/CB0940_08565 [PKA].
- CB0940_08502 [PKA]/CB0940_08565 [PKA] indirectly inhibits CB0940_11285 [ULK2] and CB0940_00784 [ATG13] by phosphorylation.
- CB0940_00784 [ATG13] activates CB0940_10309 [ATG9], CB0940_11285 [ULK2] and CB0940_08725 [ATG17].
- CB0940_11285 [ULK2] activates CB0940_10309 [ATG9] and CB0940_07925 [ATG2] by phosphorylation.
- CB0940_07925 [ATG2] activates CB0940_10309 [ATG9] and CB0940_06906 [WIPI1_2].
- CB0940_10309 [ATG9] binds CB0940_02759 [ATG27] and CB0940_06302 [ATG11].
- CB0940_10309 [ATG9] activates CB0940_06906 [WIPI1_2].
- CB0940_08725 [ATG17] activates CB0940_10309 [ATG9].
- CB0940_02246 [RAPTOR] binds CB0940_06424 [MTOR].
- CB0940_04864 [MLST8] binds CB0940_06424 [MTOR].
- The complex of CB0940_11285 [ULK2] + CB0940_07873 [SNF1] + CB0940_05222 [SAK1] activates CB0940_07873 [SNF1] by phosphorylation.
- CB0940_07873 [SNF1] indirectly activates CB0940_11285 [ULK2].
- CB0940_00465 [ACTR2] group (CB0940_00465 [ACTR2], CB0940_07306 [ACTR3], CB0940_06014 [ARPC5], CB0940_02008 [ARPC4], CB0940_09924 [ARPC3], CB0940_11255 [ARPC1A_B], CB0940_03857 [ARPC2]) activates CB0940_06302 [ATG11].
- CB0940_03035 [SPT]/CB0940_05721 [SPT]/CB0940_11935 [SPT] inhibits the complex of CB0940_02246 [RAPTOR] + CB0940_06424 [MTOR] + CB0940_04864 [MLST8].
- The complex of CB0940_02246 [RAPTOR] + CB0940_06424 [MTOR] + CB0940_04864 [MLST8] activates CB0940_06176 [SCH9] by phosphorylation.
- The complex of CB0940_02246 [RAPTOR] + CB0940_06424 [MTOR] + CB0940_04864 [MLST8] inhibits CB0940_00784 [ATG13] by phosphorylation.
- CB0940_06176 [SCH9] inhibits CB0940_12178 [MAPK7] and CB0940_00448 [RIM15].
- CB0940_12178 [MAPK7] inhibits CB0940_08502 [PKA]/CB0940_08565 [PKA] by phosphorylation.
- The complex of CB0940_09343 [EIF2AK4] + CB0940_03127 [EIF2S1] + CB0940_02246 [RAPTOR] + CB0940_06424 [MTOR] + CB0940_04864 [MLST8] inhibits CB0940_09343 [EIF2AK4] by phosphorylation.
- CB0940_09343 [EIF2AK4] activates CB0940_03127 [EIF2S1] by phosphorylation.
- The complex of CB0940_06842 [IGBP1] + CB0940_02246 [RAPTOR] + CB0940_06424 [MTOR] + CB0940_04864 [MLST8] + CB0940_06739 [PPP2C] activates CB0940_06842 [IGBP1] by phosphorylation.
- CB0940_06842 [IGBP1] activates CB0940_06739 [PPP2C].
- CB0940_06739 [PPP2C] indirectly inhibits CB0940_11285 [ULK2] by dephosphorylation.
- CB0940_04072 [TIPRL] inhibits CB0940_06842 [IGBP1].
- CB0940_04486 [BECN] binds CB0940_08329 [PIK3C3].
- CB0940_08329 [PIK3C3] activates 1-Phosphatidyl-D-myo-inositol by phosphorylation.
- CB0940_07156 [IPMK] indirectly inhibits 1-Phosphatidyl-1D-myo-inositol 3-phosphate.
- 1-Phosphatidyl-1D-myo-inositol 3-phosphate activates CB0940_06906 [WIPI1_2].
- CB0940_07432 [PIK3R4] activates CB0940_08329 [PIK3C3].
- CB0940_01610 [MTMR6_7_8] activates 1-Phosphatidyl-1D-myo-inositol 3-phosphate by dephosphorylation.
- CB0940_07221 [IP6K] indirectly inhibits 1-Phosphatidyl-1D-myo-inositol 3-phosphate.
- CB0940_10376 [ATG7] activates CB0940_00060 [ATG12]/CB0940_01763 [ATG12] and CB0940_03098 [GABARAP].
- CB0940_11119 [ATG5] binds CB0940_00060 [ATG12]/CB0940_01763 [ATG12].
- The complex of CB0940_00060 [ATG12]/CB0940_01763 [ATG12] + CB0940_11119 [ATG5] indirectly activates CB0940_03098 [GABARAP].
- The complex of CB0940_00060 [ATG12]/CB0940_01763 [ATG12] + CB0940_11119 [ATG5] activates CB0940_08636 [ATG3].
- CB0940_08636 [ATG3] activates CB0940_03098 [GABARAP].
- CB0940_05368 [ATG4] activates CB0940_03098 [GABARAP].
- CB0940_05368 [ATG4] inhibits the complex of Phosphatidylethanolamine + CB0940_03098 [GABARAP].

## Genes
- CB0940_05346: Ras-like protein 1 [K07827]
- CB0940_06794: Ras-like protein [K07827]
- CB0940_10388: Protein ras-2 [K07827]
- CB0940_08502: cAMP-dependent protein kinase type 2 [K04345; EC 2.7.11.11]
- CB0940_08565: Protein kinase DC2 [K04345; EC 2.7.11.11]
- CB0940_05222: Serine/threonine-protein kinase ssp1 [K21157; EC 2.7.11.1]
- CB0940_07873: Carbon catabolite-derepressing protein kinase [K12761; EC 2.7.11.1]
- CB0940_11285: Serine/threonine-protein kinase ATG1 [K08269; EC 2.7.11.1]
- CB0940_00784: Autophagy-related protein 13 [K08331]
- CB0940_08725: Autophagy-related protein 17 [K08329]
- CB0940_10309: Autophagy-related protein 9 [K17907]
- CB0940_07925: Autophagy-related protein 2 [K17906]
- CB0940_06906: Autophagy-related protein 18 [K17908]
- CB0940_02759: hypothetical protein [K21141]
- CB0940_06302: Autophagy-related protein 11 [K08330]
- CB0940_00465: Actin-related protein 2 [K17260]
- CB0940_07306: Actin-related protein 3 [K18584]
- CB0940_11255: Actin-related protein 2/3 complex subunit 1 [K05757]
- CB0940_03857: Actin-related protein 2/3 complex subunit 2 [K05758]
- CB0940_09924: Actin-related protein 2/3 complex subunit 3 [K05756]
- CB0940_02008: Actin-related protein 2/3 complex subunit 4 [K05755]
- CB0940_06014: Actin-related protein 2/3 complex subunit 5 [K05754]
- CB0940_06176: Serine/threonine-protein kinase SCH9 [K19800; EC 2.7.11.1]
- CB0940_12178: Mitogen-activated protein kinase spm1 [K04464; EC 2.7.11.24]
- CB0940_03035: Serine palmitoyltransferase 2 [K00654; EC 2.3.1.50]
- CB0940_05721: Serine palmitoyltransferase 1 [K00654; EC 2.3.1.50]
- CB0940_11935: Serine palmitoyltransferase 1 [K00654; EC 2.3.1.50]
- CB0940_02246: WD repeat-containing protein mip1 [K07204]
- CB0940_06424: Serine/threonine-protein kinase TOR2 [K07203; EC 2.7.11.1]
- CB0940_04864: Target of rapamycin complex subunit LST8 [K08266]
- CB0940_06842: hypotheticalsprotein [K17606]
- CB0940_06739: Serine/threonine-protein phosphatase PP2A catalytic subunit [K04382; EC 3.1.3.16]
- CB0940_04072: TIP41-like protein [K17607]
- CB0940_00448: Serine/threonine-protein kinase cek1 [K12767; EC 2.7.11.36]
- CB0940_09343: Serine/threonine-protein kinase GCN2 [K16196; EC 2.7.11.1]
- CB0940_03127: Eukaryotic translation initiation factor 2 subunit alpha [K03237]
- CB0940_01278: Negative regulator of the PHO system [K06655; EC 2.7.11.22]
- CB0940_01000: G1/S-specific cyclin pas1 [K21197]
- CB0940_03098: Autophagy-related protein 8 [K08341]
- CB0940_04486: Vacuolar protein sorting-associated protein atg6 [K08334]
- CB0940_07432: putative serine/threonine-protein kinase VPS15 [K08333; EC 2.7.11.1]
- CB0940_08329: Phosphatidylinositol 3-kinase vps34 [K00914; EC 2.7.1.137]
- CB0940_07156: Inositol polyphosphate multikinase [K00915; EC 2.7.1.140, 2.7.1.151]
- CB0940_07221: putative inositol polyphosphate kinase [K07756; EC 2.7.4.21]
- CB0940_01610: Myotubularin-related protein 3 [K18083; EC 3.1.3.64, 3.1.3.95]
- CB0940_00060: Ubiquitin-like protein ATG12 [K08336]
- CB0940_01763: Ubiquitin-like protein ATG12 [K08336]
- CB0940_10376: Ubiquitin-like modifier-activating enzyme atg7 [K08337]
- CB0940_11119: Autophagy protein 5 [K08339]
- CB0940_08636: Autophagy-related protein 3 [K08343]
- CB0940_05368: putative cysteine protease atg4 [K08342; EC 3.4.22.-]
- CB0940_01236: hypothetical protein [K08502]
- CB0940_01968: Vesicle transport v-SNARE protein vti1 [K08493]
- CB0940_06242: Synaptobrevin ykt6 [K08516]
- CB0940_10846: Vesicular-fusion protein sec18 [K06027; EC 3.6.4.6]
- CB0940_00589: putative vesicular-fusion protein sec17 [K15296]
- CB0940_08043: putative Ras-related protein Rab7 [K07897; EC 3.6.5.2]
- CB0940_05587: Vacuolar fusion protein MON1 [K20195]
- CB0940_07063: Vacuolar protein sorting-associated protein 11 [K20179]
- CB0940_02786: Vacuolar protein sorting-associated protein 16 [K20180]
- CB0940_09304: Vacuolar membrane protein pep3 [K20181]
- CB0940_04636: Vacuolar protein sorting-associated protein 33A [K20182]
- CB0940_03236: hypothetical protein [K20177]
- CB0940_05025: Vacuolar protein sorting-associated protein 8 [K20178]
- CB0940_00553: Vacuolar morphogenesis protein 6 [K20183]
- CB0940_05597: Vacuolar protein sorting-associated protein 41 [K20184]
- CB0940_09870: Vacuolar protein sorting-associated protein 45 [K12479]
- CB0940_10138: Vacuolar protease A [K01381; EC 3.4.23.25]
- CB0940_01015: Alkaline protease 2 [K01336; EC 3.4.21.48, 3.4.21.-]
- CB0940_08161: Alkaline protease 2 [K01336; EC 3.4.21.48, 3.4.21.-]
- CB0940_03768: putative lipase ATG15-1 [K17900; EC 3.1.1.3]
- CB0940_06343: putative lipase ATG15 [K17900; EC 3.1.1.3]
- CB0940_09303: Autophagy-related protein 22-1 [K06902]
- CB0940_09641: Autophagy-related protein 22-2 [K06902]
- CB0940_08137: Vacuolar amino acid transporter 3 [K14209]
- CB0940_11078: Vacuolar amino acid transporter 3 [K14209]

Name of this pathway: Autophagy - yeast - Cercospora beticola
KEGG pathway cbet04138
Class: Cellular Processes > Transport and catabolism
